DTMP biosynthesis via salvage pathway in Peromyscus maniculatus bairdii

Class: Pyrimidine metabolism. Proteins placed by automatic annotation (unreviewed entries).

Sub-pathway: dTMP from thymine
Step 1 of 2: thymidine phosphorylase (EC 2.4.2.4); pyrimidine-nucleoside phosphorylase (EC 2.4.2.2). Genes: ENSPEMG00000021367.2 (A0A6J0D752)
  thymidine + phosphate = 2-deoxy-alpha-D-ribose 1-phosphate + thymine [RHEA:16037]
